One subsystem of Path2Models BMID000000142767, a genome-scale metabolic model of Burkholderia phenoliruptrix BR3459a: 1 reaction and 4 genes.
The model assigns no subsystems; reactions are grouped by the KEGG pathway of their KEGG reaction, so a group may be only a fragment of its pathway. Arrows are two-way because the pipeline did not curate directions.

- H(+) + malonyl-CoA(5-) + ADP + phosphate <=> acetyl-CoA(4-) + ATP + bicarbonate in the intracellular. Acetyl-CoA:carbon-dioxide ligase (ADP-forming) (EC 6.4.1.2), encoded by BUPH_01474 or BUPH_02795 or BUPH_03593 or BUPH_03594.

Genes: BUPH_01474, BUPH_02795, BUPH_03593, BUPH_03594

Subsystem: Tetracycline biosynthesis